Organism: Prasinoderma coloniale
Source: MapMan bin assignment (PLAZA 5.0)

Genes assigned to this bin (1):
- PRCOL_00000533

MapMan bin: Protein translocation > nucleus > nucleocytoplasmic transport > GTPase (Ran)
Identifier: 23.5.1.3
Parent bin: Protein translocation > nucleus > nucleocytoplasmic transport
